One carbon pool by folate - Gallaecimonas pentaromativorans 10A
KEGG pathway gpm00670
Organism: Gallaecimonas pentaromativorans 10A
Derived from the reference map by orthology, which does not show that the pathway is active here.
Only part of this genome's gene assignments is listed here.
Class: Metabolism > Metabolism of cofactors and vitamins

Reactions
* L-Methionine => S-Adenosyl-L-methionine. Orthophosphate + Diphosphate + S-Adenosyl-L-methionine <=> ATP + L-Methionine + H2O (R00177, EC 2.5.1.6). Catalysed by S-adenosylmethionine synthetase: metK (AAHF08_02525).
* Tetrahydrofolate <=> 5,10-Methylenetetrahydrofolate. [Protein]-S8-aminomethyldihydrolipoyllysine + Tetrahydrofolate <=> Dihydrolipoylprotein + 5,10-Methylenetetrahydrofolate + Ammonia (R04125, EC 2.1.2.10). Catalysed by glycine cleavage system T protein (aminomethyltransferase): gcvT (AAHF08_02635).
* 5,10-Methenyltetrahydrofolate => Folinic acid. Folinic acid <=> 5,10-Methenyltetrahydrofolate + H2O (R02300, EC 2.1.2.10). Catalysed by glycine cleavage system T protein (aminomethyltransferase): gcvT.
* 10-Formyltetrahydrofolate => Tetrahydrofolate. 10-Formyltetrahydrofolate + H2O <=> Formate + Tetrahydrofolate (R00944, EC 3.5.1.10). Catalysed by formyltetrahydrofolate deformylase: purU (AAHF08_00940).

Other genes on the map
* lpdA (AAHF08_17335): dihydrolipoyl dehydrogenase [K00382; EC 1.8.1.4]
